# Photosynthesis > photophosphorylation > linear electron flow > ferredoxin-NADP reductase (FNR) activity

Organism: Gossypium hirsutum
Source: MapMan bin assignment (PLAZA 5.0)

Photosynthesis > photophosphorylation > linear electron flow > ferredoxin-NADP reductase (FNR) activity > ferredoxin-NADP oxidoreductase (6):
Gohir.D11G182100 Gohir.A05G186100 Gohir.A12G059200 Gohir.A11G174700 Gohir.D12G059600 Gohir.D05G189000

Photosynthesis > photophosphorylation > linear electron flow > ferredoxin-NADP reductase (FNR) activity > FNR membrane-tethering (6):
- Gohir.A03G180301
- Gohir.A08G125900
- Gohir.A12G111400
- Gohir.D02G203047
- Gohir.D08G147000
- Gohir.D12G114700

Photosynthesis > photophosphorylation > linear electron flow > ferredoxin-NADP reductase (FNR) activity > FNR-regulatory protein (LIR1) (4):
Gohir.A04G100800, Gohir.A11G063600, Gohir.D04G140100, Gohir.D11G067900

Identifier: 1.1.5.2
Parent bin: Photosynthesis > photophosphorylation > linear electron flow
Child terms with annotated genes: Photosynthesis > photophosphorylation > linear electron flow > ferredoxin-NADP reductase (FNR) activity > ferredoxin-NADP oxidoreductase (6); Photosynthesis > photophosphorylation > linear electron flow > ferredoxin-NADP reductase (FNR) activity > FNR membrane-tethering (6); Photosynthesis > photophosphorylation > linear electron flow > ferredoxin-NADP reductase (FNR) activity > FNR-regulatory protein (LIR1) (4)
